MapMan bin: Protein modification > lipidation > N-terminal myristoylation > N-myristoyltransferase
Species: Vanilla planifolia
Database: MapMan bin assignment (PLAZA 5.0)
Identifier: 18.3.1.1
Parent bin: Protein modification > lipidation > N-terminal myristoylation

Genes assigned to this bin (7):
HPP92_005229 HPP92_005230 HPP92_008771 HPP92_008772 HPP92_008773 HPP92_020011 HPP92_024010
